Glycolysis in Inmirania thermothiophila

Class: Carbohydrate degradation. Proteins placed by automatic annotation (unreviewed entries).

Sub-pathway: D-glyceraldehyde 3-phosphate and glycerone phosphate from D-glucose
Step 2 of 4: glucose-6-phosphate isomerase (EC 5.3.1.9). Genes: pgi (EDC57_2083, A0A3N1Y222)
  alpha-D-glucose 6-phosphate = beta-D-fructose 6-phosphate [RHEA:11816]
Step 3 of 4: diphosphate--fructose-6-phosphate 1-phosphotransferase (EC 2.7.1.90). Genes: pfp (EDC57_0672, A0A3N1Y8E8)
  beta-D-fructose 6-phosphate + diphosphate = beta-D-fructose 1,6-bisphosphate + phosphate + H(+) [RHEA:13613]
Step 4 of 4: fructose-bisphosphate aldolase (EC 4.1.2.13). Genes: EDC57_0054 (A0A3N1Y5S2)
  beta-D-fructose 1,6-bisphosphate = D-glyceraldehyde 3-phosphate + dihydroxyacetone phosphate [RHEA:14729]

Sub-pathway: D-glyceraldehyde 3-phosphate from glycerone phosphate
Step 1 of 1: triose-phosphate isomerase (EC 5.3.1.1). Genes: tpiA (EDC57_1466, A0A3N1Y0B7)
  D-glyceraldehyde 3-phosphate = dihydroxyacetone phosphate [RHEA:18585]

Sub-pathway: pyruvate from D-glyceraldehyde 3-phosphate
Step 2 of 5: phosphoglycerate kinase (EC 2.7.2.3). Genes: pgk (EDC57_0056, A0A3N1Y6I9)
  (2R)-3-phosphoglycerate + ATP = (2R)-3-phospho-glyceroyl phosphate + ADP [RHEA:14801]
Step 3 of 5: phosphoglycerate mutase (2,3-diphosphoglycerate-dependent) (EC 5.4.2.11); phosphoglycerate mutase (2,3-diphosphoglycerate-independent) (EC 5.4.2.12). Genes: gpmI (EDC57_1964, A0A3N1Y1P9)
  (2R)-2-phosphoglycerate = (2R)-3-phosphoglycerate [RHEA:15901]
Step 4 of 5: phosphopyruvate hydratase (EC 4.2.1.11). Genes: eno (EDC57_1431, A0A3N1Y066)
  (2R)-2-phosphoglycerate = phosphoenolpyruvate + H2O [RHEA:10164]
Step 5 of 5: pyruvate kinase (EC 2.7.1.40). Genes: EDC57_0055 (A0A3N1Y5Y0)
  pyruvate + ATP = phosphoenolpyruvate + ADP + H(+) [RHEA:18157]
